AGORA2 Gemmiger formicilis ERR1203953: Butanoate metabolism
Organism: Gemmiger formicilis ERR1203953
7 reactions and 4 genes.
Reactions are grouped by the subsystem they have in other AGORA2 strains.

1. acyl-CoA dehydrogenase (butanoyl-CoA)
   crotonoyl-CoA(4-) + proton + Nicotinamide adenine dinucleotide - reduced => Butanoyl-CoA + Nicotinamide adenine dinucleotide  (cytoplasm)
   Genes: ERR1203953.contigs.RAST.CDS.2737

2. Conversion of crotonoyl-CoA to butyryl-CoA by Bcd-Etf complex
   crotonoyl-CoA(4-) + Oxidized ferredoxin + 2 proton + 2 Nicotinamide adenine dinucleotide - reduced <=> Butanoyl-CoA + Reduced ferredoxin + 2 Nicotinamide adenine dinucleotide  (cytoplasm)

3. Phosphate butyryltransferase (EC 2.3.1.19)
   Butanoyl-CoA + hydrogenphosphate <=> Butanoyl phosphate + Coenzyme A  (cytoplasm)
   Genes: ERR1203953.contigs.RAST.CDS.2731

4. Butyrate kinase, reversible, EC 2.7.2.7
   ATP + Butyrate <=> ADP + Butanoyl phosphate  (cytoplasm)
   Genes: ERR1203953.contigs.RAST.CDS.2730

5. Ferredoxin:NAD oxidoreductase, generating a proton motive force, EC 1.18.1.3
   Reduced ferredoxin [cytoplasm] + Nicotinamide adenine dinucleotide [cytoplasm] <=> Oxidized ferredoxin [cytoplasm] + proton [extracellular] + Nicotinamide adenine dinucleotide - reduced [cytoplasm]

6. acetoacetyl-CoA reductase reversible
   Acetoacetyl-CoA + proton + Nicotinamide adenine dinucleotide phosphate - reduced => (S)-3-hydroxybutanoyl-CoA(4-) + Nicotinamide adenine dinucleotide phosphate  (cytoplasm)
   Genes: ERR1203953.contigs.RAST.CDS.2736

7. (S)-3-Hydroxybutanoyl-coa[c] 3-epimerase, EC 5.1.2.3
   (S)-3-hydroxybutanoyl-CoA(4-) <=> (R)-3-hydroxybutanoyl-CoA(4-)  (cytoplasm)

Genes: ERR1203953.contigs.RAST.CDS.2737, ERR1203953.contigs.RAST.CDS.2730, ERR1203953.contigs.RAST.CDS.2731, ERR1203953.contigs.RAST.CDS.2736